Organism: Muricoccus nepalensis. Proteins placed by automatic annotation (unreviewed entries).

Sub-pathway: biuret from cyanurate
Step 1 of 1: cyanuric acid amidohydrolase (EC 3.5.2.15). Genes: EAH89_14800 (A0A502G1A2)
  cyanurate + H2O = 1-carboxybiuret + H(+) [RHEA:70363]

Pathway: atrazine degradation (xenobiotic degradation) in Muricoccus nepalensis.
